EMBL GEMs Pseudovibrio stylochi UST20140214 052: Glycerophospholipid metabolism
Organism: Pseudovibrio stylochi UST20140214 052
131 reactions and 19 genes.
The model file names no subsystems; reactions are grouped by the subsystem or pathway that their identifiers have in BiGG, VMH, KEGG or MetaCyc, so a group may be only a fragment of its pathway.

1. Acyl-(acyl carrier protein):phosphate acyltransferase (C12:0)
   Dodecanoyl-ACP (n-C12:0ACP) + H+ + Phosphate => Acyl carrier protein + Dodecanoly-phosphate (n-C12:0)  (cytosol)
   Genes: WP_068083080.1 or (WP_068083080.1 and WP_068089402.1)

2. Acyl-phosphate:glycerol-3-phosphate acyltransferase (C12:0)
   Dodecanoly-phosphate (n-C12:0) + Glycerol 3-phosphate => 1-dodecanoyl-sn-glycerol 3-phosphate + H+ + Phosphate  (cytosol)
   Genes: WP_068082544.1

3. 1-tetradecanoyl-sn-glycerol 3-phosphate O-acyltransferase (n-C12:0), EC 2.3.1.51
   1-dodecanoyl-sn-glycerol 3-phosphate + Dodecanoyl-ACP (n-C12:0ACP) => Acyl carrier protein + 1,2-didodecanoyl-sn-glycerol 3-phosphate  (cytosol)
   Genes: WP_068084204.1

4. CDP-diacylglycerol synthetase (n-C12:0), EC 2.7.7.41
   CTP + H+ + 1,2-didodecanoyl-sn-glycerol 3-phosphate => CDP-1,2-didodecanoylglycerol + Diphosphate  (cytosol)
   Genes: WP_068082846.1

5. Phosphatidylglycerol synthase (n-C12:0), EC 2.7.8.5
   CDP-1,2-didodecanoylglycerol + Glycerol 3-phosphate => CMP + H+ + Phosphatidylglycerophosphate (didodecanoyl, n-C12:0)  (cytosol)
   Genes: WP_068086293.1

6. Phosphatidylserine syntase (n-C12:0), EC 2.7.8.8
   CDP-1,2-didodecanoylglycerol + L-Serine => CMP + H+ + Phosphatidylserine (didodecanoyl, n-C12:0)  (cytosol)

7. Phosphatidylserine decarboxylase (n-C12:0), EC 4.1.1.65
   H+ + Phosphatidylserine (didodecanoyl, n-C12:0) => CO2 + Phosphatidylethanolamine (didodecanoyl, n-C12:0)  (cytosol)
   Genes: WP_068081910.1

8. Acylphosphatase (C12:0)
   Dodecanoly-phosphate (n-C12:0) + H2O => Dodecanoate (n-C12:0) + 2 H+ + Phosphate  (cytosol)
   Genes: WP_082735620.1

9. 2-acyl-glycerophospho-glycerol acyltransferase (n-C12:0)
   2-Acyl-sn-glycero-3-phosphoglycerol (n-C12:0) + ATP + Dodecanoate (n-C12:0) => AMP + Phosphatidylglycerol (didodecanoyl, n-C12:0) + Diphosphate  (cytosol)
   Genes: WP_068088674.1

10. Acyl-(acyl carrier protein):phosphate acyltransferase (C14:0)
   H+ + Myristoyl-ACP (n-C14:0ACP) + Phosphate => Acyl carrier protein + Tetradecanoyl-phosphate (n-C14:0)  (cytosol)
   Genes: WP_068083080.1 or (WP_068083080.1 and WP_068089402.1)

11. Acyl-phosphate:glycerol-3-phosphate acyltransferase (C14:0)
   Glycerol 3-phosphate + Tetradecanoyl-phosphate (n-C14:0) => 1-tetradecanoyl-sn-glycerol 3-phosphate + H+ + Phosphate  (cytosol)
   Genes: WP_068082544.1

12. 1-tetradecanoyl-sn-glycerol 3-phosphate O-acyltransferase (n-C14:0), EC 2.3.1.51
   1-tetradecanoyl-sn-glycerol 3-phosphate + Myristoyl-ACP (n-C14:0ACP) => Acyl carrier protein + 1,2-ditetradecanoyl-sn-glycerol 3-phosphate  (cytosol)

13. CDP-diacylglycerol synthetase (n-C14:0), EC 2.7.7.41
   CTP + H+ + 1,2-ditetradecanoyl-sn-glycerol 3-phosphate => CDP-1,2-ditetradecanoylglycerol + Diphosphate  (cytosol)
   Genes: WP_068082846.1

14. Phosphatidylglycerol synthase (n-C14:0)
   CDP-1,2-ditetradecanoylglycerol + Glycerol 3-phosphate => CMP + H+ + Phosphatidylglycerophosphate (ditetradecanoyl, n-C14:0)  (cytosol)
   Genes: WP_068086293.1

15. Phosphatidylserine syntase (n-C14:0)
   CDP-1,2-ditetradecanoylglycerol + L-Serine => CMP + H+ + Phosphatidylserine (ditetradecanoyl, n-C14:0)  (cytosol)

16. Phosphatidylserine decarboxylase (n-C14:0)
   H+ + Phosphatidylserine (ditetradecanoyl, n-C14:0) => CO2 + Phosphatidylethanolamine (ditetradecanoyl, n-C14:0)  (cytosol)
   Genes: WP_068081910.1

17. Acylphosphatase (C14:0)
   H2O + Tetradecanoyl-phosphate (n-C14:0) => 2 H+ + Phosphate + Tetradecanoate (n-C14:0)  (cytosol)
   Genes: WP_082735620.1

18. 2-acyl-glycerophospho-glycerol acyltransferase (n-C14:0)
   2-Acyl-sn-glycero-3-phosphoglycerol (n-C14:0) + ATP + Tetradecanoate (n-C14:0) => AMP + Phosphatidylglycerol (ditetradecanoyl, n-C14:0) + Diphosphate  (cytosol)
   Genes: WP_068088674.1

19. Acyl-(acyl carrier protein):phosphate acyltransferase (C14:1)
   H+ + Phosphate + Cis-tetradec-7-enoyl-[acyl-carrier protein] (n-C14:1) => Acyl carrier protein + Tetradecanoyl-phosphate (n-C14:1)  (cytosol)
   Genes: WP_068083080.1 or (WP_068083080.1 and WP_068089402.1)

20. Acyl-phosphate:glycerol-3-phosphate acyltransferase (C14:1)
   Glycerol 3-phosphate + Tetradecanoyl-phosphate (n-C14:1) => 1-tetradec-7-enoyl-sn-glycerol 3-phosphate + H+ + Phosphate  (cytosol)
   Genes: WP_068082544.1

21. 1-tetradec-7-enoyl-sn-glycerol 3-phosphate O-acyltransferase (n-C14:1), EC 2.3.1.51
   1-tetradec-7-enoyl-sn-glycerol 3-phosphate + Cis-tetradec-7-enoyl-[acyl-carrier protein] (n-C14:1) => Acyl carrier protein + 1,2-ditetradec-7-enoyl-sn-glycerol 3-phosphate  (cytosol)

22. CDP-diacylglycerol synthetase (n-C14:1), EC 2.7.7.41
   CTP + H+ + 1,2-ditetradec-7-enoyl-sn-glycerol 3-phosphate => CDP-1,2-ditetradec-7-enoylglycerol + Diphosphate  (cytosol)
   Genes: WP_068082846.1

23. Phosphatidylglycerol synthase (n-C14:1)
   CDP-1,2-ditetradec-7-enoylglycerol + Glycerol 3-phosphate => CMP + H+ + Phosphatidylglycerophosphate (ditetradec-7-enoyl, n-C14:1)  (cytosol)
   Genes: WP_068086293.1

24. Acylphosphatase (C14:1)
   H2O + Tetradecanoyl-phosphate (n-C14:1) => 2 H+ + Phosphate + Tetradecenoate (n-C14:1)  (cytosol)
   Genes: WP_082735620.1

25. 2-acyl-glycerophospho-ethanolamine acyltransferase (n-C14:1)
   2-Acyl-sn-glycero-3-phosphoethanolamine (n-C14:1) + ATP + Tetradecenoate (n-C14:1) => AMP + Phosphatidylethanolamine (ditetradec-7-enoyl, n-C14:1) + Diphosphate  (cytosol)
   Genes: WP_068088674.1

26. 2-acyl-glycerophospho-glycerol acyltransferase (n-C14:1)
   2-Acyl-sn-glycero-3-phosphoglycerol (n-C14:1) + ATP + Tetradecenoate (n-C14:1) => AMP + Phosphatidylglycerol (ditetradec-7-enoyl, n-C14:1) + Diphosphate  (cytosol)
   Genes: WP_068088674.1

27. Acyl-(acyl carrier protein):phosphate acyltransferase (C16:0)
   H+ + Palmitoyl-ACP (n-C16:0ACP) + Phosphate => Acyl carrier protein + Hexadecanoyl-phosphate (n-C16:0)  (cytosol)
   Genes: WP_068083080.1 or (WP_068083080.1 and WP_068089402.1)

28. Acyl-phosphate:glycerol-3-phosphate acyltransferase (C16:0)
   Glycerol 3-phosphate + Hexadecanoyl-phosphate (n-C16:0) => 1-hexadecanoyl-sn-glycerol 3-phosphate + H+ + Phosphate  (cytosol)
   Genes: WP_068082544.1

29. 1-hexadecanoyl-sn-glycerol 3-phosphate O-acyltransferase (n-C16:0), EC 2.3.1.51
   1-hexadecanoyl-sn-glycerol 3-phosphate + Palmitoyl-ACP (n-C16:0ACP) => Acyl carrier protein + 1,2-dihexadecanoyl-sn-glycerol 3-phosphate  (cytosol)
   Genes: WP_068084204.1 or WP_068089146.1

30. CDP-diacylglycerol synthetase (n-C16:0), EC 2.7.7.41
   CTP + H+ + 1,2-dihexadecanoyl-sn-glycerol 3-phosphate => CDP-1,2-dihexadecanoylglycerol + Diphosphate  (cytosol)
   Genes: WP_068082846.1

31. Phosphatidylglycerol synthase (n-C16:0), EC 2.7.8.5
   CDP-1,2-dihexadecanoylglycerol + Glycerol 3-phosphate => CMP + H+ + Phosphatidylglycerophosphate (dihexadecanoyl, n-C16:0)  (cytosol)
   Genes: WP_068086293.1

32. Phosphatidylserine syntase (n-C16:0), EC 2.7.8.8
   CDP-1,2-dihexadecanoylglycerol + L-Serine => CMP + H+ + Phosphatidylserine (dihexadecanoyl, n-C16:0)  (cytosol)
   Genes: WP_082735614.1

33. Phosphatidylserine decarboxylase (n-C16:0), EC 4.1.1.65
   H+ + Phosphatidylserine (dihexadecanoyl, n-C16:0) => CO2 + Phosphatidylethanolamine (dihexadecanoyl, n-C16:0)  (cytosol)
   Genes: WP_068081910.1

34. Acylphosphatase (C16:0)
   H2O + Hexadecanoyl-phosphate (n-C16:0) => 2 H+ + Hexadecanoate (n-C16:0) + Phosphate  (cytosol)
   Genes: WP_082735620.1

35. 2-acyl-glycerophospho-ethanolamine acyltransferase (n-C16:0), EC 2.3.1.40
   2-Acyl-sn-glycero-3-phosphoethanolamine (n-C16:0) + ATP + Hexadecanoate (n-C16:0) => AMP + Phosphatidylethanolamine (dihexadecanoyl, n-C16:0) + Diphosphate  (cytosol)
   Genes: WP_068088674.1

36. 2-acyl-glycerophospho-glycerol acyltransferase (n-C16:0)
   2-Acyl-sn-glycero-3-phosphoglycerol (n-C16:0) + ATP + Hexadecanoate (n-C16:0) => AMP + Phosphatidylglycerol (dihexadecanoyl, n-C16:0) + Diphosphate  (cytosol)
   Genes: WP_068088674.1

37. Acyl-(acyl carrier protein):phosphate acyltransferase (C16:1)
   H+ + Cis-hexadec-9-enoyl-[acyl-carrier protein] (n-C16:1) + Phosphate => Acyl carrier protein + Hexadecanoyl-phosphate (n-C16:1)  (cytosol)
   Genes: WP_068083080.1 or (WP_068083080.1 and WP_068089402.1)

38. Acyl-phosphate:glycerol-3-phosphate acyltransferase (C16:1)
   Glycerol 3-phosphate + Hexadecanoyl-phosphate (n-C16:1) => 1-hexadec-9-enoyl-sn-glycerol 3-phosphate + H+ + Phosphate  (cytosol)
   Genes: WP_068082544.1

39. 1-hexadec-7-enoyl-sn-glycerol 3-phosphate O-acyltransferase (n-C16:1), EC 2.3.1.51
   1-hexadec-9-enoyl-sn-glycerol 3-phosphate + Cis-hexadec-9-enoyl-[acyl-carrier protein] (n-C16:1) => Acyl carrier protein + 1,2-dihexadec-9-enoyl-sn-glycerol 3-phosphate  (cytosol)
   Genes: WP_068084204.1

40. CDP-diacylglycerol synthetase (n-C16:1), EC 2.7.7.41
   CTP + H+ + 1,2-dihexadec-9-enoyl-sn-glycerol 3-phosphate => CDP-1,2-dihexadec-9-enoylglycerol + Diphosphate  (cytosol)
   Genes: WP_068082846.1

41. Phosphatidylglycerol synthase (n-C16:1), EC 2.7.8.5
   CDP-1,2-dihexadec-9-enoylglycerol + Glycerol 3-phosphate => CMP + H+ + Phosphatidylglycerophosphate (dihexadec-9-enoyl, n-C16:1)  (cytosol)
   Genes: WP_068086293.1

42. Acylphosphatase (C16:1)
   H2O + Hexadecanoyl-phosphate (n-C16:1) => 2 H+ + Hexadecenoate (n-C16:1) + Phosphate  (cytosol)
   Genes: WP_082735620.1

43. 2-acyl-glycerophospho-ethanolamine acyltransferase (n-C16:1)
   2-Acyl-sn-glycero-3-phosphoethanolamine (n-C16:1) + ATP + Hexadecenoate (n-C16:1) => AMP + Phosphatidylethanolamine (dihexadec-9enoyl, n-C16:1) + Diphosphate  (cytosol)
   Genes: WP_068088674.1

44. 2-acyl-glycerophospho-glycerol acyltransferase (n-C16:1)
   2-Acyl-sn-glycero-3-phosphoglycerol (n-C16:1) + ATP + Hexadecenoate (n-C16:1) => AMP + Phosphatidylglycerol (dihexadec-9-enoyl, n-C16:1) + Diphosphate  (cytosol)
   Genes: WP_068088674.1

45. Acyl-(acyl carrier protein):phosphate acyltransferase (C18:0)
   H+ + Octadecanoyl-ACP (n-C18:0ACP) + Phosphate => Acyl carrier protein + Octadecanoyl-phosphate (n-C18:0)  (cytosol)
   Genes: WP_068083080.1 or (WP_068083080.1 and WP_068089402.1)

46. Acyl-phosphate:glycerol-3-phosphate acyltransferase (C18:0)
   Glycerol 3-phosphate + Octadecanoyl-phosphate (n-C18:0) => 1-octadecanoyl-sn-glycerol 3-phosphate + H+ + Phosphate  (cytosol)
   Genes: WP_068082544.1

47. 1-octadecanoyl-sn-glycerol 3-phosphate O-acyltransferase (n-C18:0), EC 2.3.1.51
   1-octadecanoyl-sn-glycerol 3-phosphate + Octadecanoyl-ACP (n-C18:0ACP) => Acyl carrier protein + 1,2-dioctadecanoyl-sn-glycerol 3-phosphate  (cytosol)
   Genes: WP_068084204.1

48. CDP-diacylglycerol synthetase (n-C18:0), EC 2.7.7.41
   CTP + H+ + 1,2-dioctadecanoyl-sn-glycerol 3-phosphate => CDP-1,2-dioctadecanoylglycerol + Diphosphate  (cytosol)
   Genes: WP_068082846.1

49. Phosphatidylglycerol synthase (n-C18:0), EC 2.7.8.5
   CDP-1,2-dioctadecanoylglycerol + Glycerol 3-phosphate => CMP + H+ + Phosphatidylglycerophosphate (dioctadecanoyl, n-C18:0)  (cytosol)
   Genes: WP_068086293.1

50. Phosphatidylserine syntase (n-C18:0), EC 2.7.8.8
   CDP-1,2-dioctadecanoylglycerol + L-Serine => CMP + H+ + Phosphatidylserine (dioctadecanoyl, n-C18:0)  (cytosol)
   Genes: WP_082735614.1

51. Phosphatidylserine decarboxylase (n-C18:0), EC 4.1.1.65
   H+ + Phosphatidylserine (dioctadecanoyl, n-C18:0) => CO2 + Phosphatidylethanolamine (dioctadecanoyl, n-C18:0)  (cytosol)
   Genes: WP_068081910.1

52. Acylphosphatase (C18:0)
   H2O + Octadecanoyl-phosphate (n-C18:0) => 2 H+ + Octadecanoate (n-C18:0) + Phosphate  (cytosol)
   Genes: WP_082735620.1

53. 2-acyl-glycerophospho-ethanolamine acyltransferase (n-C18:0), EC 2.3.1.40
   2-Acyl-sn-glycero-3-phosphoethanolamine (n-C18:0) + ATP + Octadecanoate (n-C18:0) => AMP + Phosphatidylethanolamine (dioctadecanoyl, n-C18:0) + Diphosphate  (cytosol)
   Genes: WP_068088674.1

54. 2-acyl-glycerophospho-glycerol acyltransferase (n-C18:0)
   2-Acyl-sn-glycero-3-phosphoglycerol (n-C18:0) + ATP + Octadecanoate (n-C18:0) => AMP + Phosphatidylglycerol (dioctadecanoyl, n-C18:0) + Diphosphate  (cytosol)
   Genes: WP_068088674.1

55. Acyl-(acyl carrier protein):phosphate acyltransferase (C18:1)
   H+ + Cis-octadec-11-enoyl-[acyl-carrier protein] (n-C18:1) + Phosphate => Acyl carrier protein + Octadecanoyl-phosphate (n-C18:1)  (cytosol)
   Genes: WP_068083080.1 or (WP_068083080.1 and WP_068089402.1)

56. Acyl-phosphate:glycerol-3-phosphate acyltransferase (C18:1)
   Glycerol 3-phosphate + Octadecanoyl-phosphate (n-C18:1) => 1-octadec-11-enoyl-sn-glycerol 3-phosphate + H+ + Phosphate  (cytosol)
   Genes: WP_068082544.1

57. 1-octadec-7-enoyl-sn-glycerol 3-phosphate O-acyltransferase (n-C18:1), EC 2.3.1.51
   1-octadec-11-enoyl-sn-glycerol 3-phosphate + Cis-octadec-11-enoyl-[acyl-carrier protein] (n-C18:1) => Acyl carrier protein + 1,2-dioctadec-11-enoyl-sn-glycerol 3-phosphate  (cytosol)
   Genes: WP_068084204.1

58. CDP-diacylglycerol synthetase (n-C18:1), EC 2.7.7.41
   CTP + H+ + 1,2-dioctadec-11-enoyl-sn-glycerol 3-phosphate => CDP-1,2-dioctadec-11-enoylglycerol + Diphosphate  (cytosol)
   Genes: WP_068082846.1

59. Phosphatidylglycerol synthase (n-C18:1), EC 2.7.8.5
   CDP-1,2-dioctadec-11-enoylglycerol + Glycerol 3-phosphate => CMP + H+ + Phosphatidylglycerophosphate (dioctadec-11-enoyl, n-C18:1)  (cytosol)
   Genes: WP_068086293.1

60. Phosphatidylserine syntase (n-C18:1), EC 2.7.8.8
   CDP-1,2-dioctadec-11-enoylglycerol + L-Serine => CMP + H+ + Phosphatidylserine (dioctadec-11-enoyl, n-C18:1)  (cytosol)

61. Phosphatidylserine decarboxylase (n-C18:1), EC 4.1.1.65
   H+ + Phosphatidylserine (dioctadec-11-enoyl, n-C18:1) => CO2 + Phosphatidylethanolamine (dioctadec-11-enoyl, n-C18:1)  (cytosol)
   Genes: WP_068081910.1

62. Acylphosphatase (C18:1)
   H2O + Octadecanoyl-phosphate (n-C18:1) => 2 H+ + Octadecenoate (n-C18:1) + Phosphate  (cytosol)
   Genes: WP_082735620.1

63. 2-acyl-glycerophospho-glycerol acyltransferase (n-C18:1)
   2-Acyl-sn-glycero-3-phosphoglycerol (n-C18:1) + ATP + Octadecenoate (n-C18:1) => AMP + Phosphatidylglycerol (dioctadec-11-enoyl, n-C18:1) + Diphosphate  (cytosol)
   Genes: WP_068088674.1

64. Aldose reductase (acetol)
   Acetol + H+ + NADH => (R)-Propane-1,2-diol + NAD+  (cytosol)
   Genes: WP_068088054.1

65. Glycerophosphodiester phosphodiesterase (Glycerophosphocholine), EC 3.1.4.46
   Sn-Glycero-3-phosphocholine + H2O => Choline + Glycerol 3-phosphate + H+  (cytosol)
   Genes: WP_068082503.1 or WP_068085626.1

66. Glycerol-3-phosphate dehydrogenase (NAD), EC 1.1.1.94
   Glycerol 3-phosphate + NAD+ <=> Dihydroxyacetone phosphate + H+ + NADH  (cytosol)
   Genes: WP_068086693.1

67. Glycerol-3-phosphate dehydrogenase (NADP), EC 1.1.1.94
   Dihydroxyacetone phosphate + H+ + NADPH => Glycerol 3-phosphate + NADP+  (cytosol)
   Genes: WP_068086693.1

68. Glycerophosphodiester phosphodiesterase (Glycerophosphoserine), EC 3.1.4.46
   Glycerophosphoserine + H2O => Glycerol 3-phosphate + H+ + L-Serine  (cytosol)
   Genes: WP_068082503.1 or WP_068085626.1

69. Glycerophosphodiester phosphodiesterase (Glycerophosphoinositol), EC 3.1.4.44
   Sn-Glycero-3-phospho-1-inositol + H2O => Glycerol 3-phosphate + H+ + Myo-Inositol  (cytosol)
   Genes: WP_068082503.1 or WP_068085626.1

70. Lysophospholipase L2 (2-acylglycerophosphoethanolamine, n-C16:0), EC 3.1.1.5
   2-Acyl-sn-glycero-3-phosphoethanolamine (n-C16:0) + H2O => Sn-Glycero-3-phosphoethanolamine + H+ + Hexadecanoate (n-C16:0)  (cytosol)
   Genes: WP_068086991.1

71. Glycerophosphodiester phosphodiesterase (Glycerophosphoethanolamine), EC 3.1.4.46
   Sn-Glycero-3-phosphoethanolamine + H2O => Ethanolamine + Glycerol 3-phosphate + H+  (cytosol)
   Genes: WP_068080870.1 or WP_068082503.1 or WP_068085626.1

72. Lysophospholipase L2 (2-acylglycerophosphoethanolamine, n-C18:0), EC 3.1.1.5
   2-Acyl-sn-glycero-3-phosphoethanolamine (n-C18:0) + H2O => Sn-Glycero-3-phosphoethanolamine + H+ + Octadecanoate (n-C18:0)  (cytosol)
   Genes: WP_068086991.1

73. Lysophospholipase L2 (2-acylglycerophosphoglycerol, n-C12:0)
   2-Acyl-sn-glycero-3-phosphoglycerol (n-C12:0) + H2O => Dodecanoate (n-C12:0) + Glycerophosphoglycerol + H+  (cytosol)
   Genes: WP_068086991.1

74. Glycerophosphodiester phosphodiesterase (Glycerophosphoglycerol), EC 3.1.4.46
   Glycerophosphoglycerol + H2O => Glycerol + Glycerol 3-phosphate + H+  (cytosol)
   Genes: WP_068082503.1 or WP_068085626.1

75. Lysophospholipase L2 (2-acylglycerophosphoglycerol, n-C14:0)
   2-Acyl-sn-glycero-3-phosphoglycerol (n-C14:0) + H2O => Glycerophosphoglycerol + H+ + Tetradecanoate (n-C14:0)  (cytosol)
   Genes: WP_068086991.1

76. Lysophospholipase L2 (2-acylglycerophosphoglycerol, n-C16:0)
   2-Acyl-sn-glycero-3-phosphoglycerol (n-C16:0) + H2O => Glycerophosphoglycerol + H+ + Hexadecanoate (n-C16:0)  (cytosol)
   Genes: WP_068086991.1

77. Lysophospholipase L2 (2-acylglycerophosphoglycerol, n-C16:1)
   2-Acyl-sn-glycero-3-phosphoglycerol (n-C16:1) + H2O => Glycerophosphoglycerol + H+ + Hexadecenoate (n-C16:1)  (cytosol)
   Genes: WP_068086991.1

78. Lysophospholipase L2 (2-acylglycerophosphoglycerol, n-C18:0)
   2-Acyl-sn-glycero-3-phosphoglycerol (n-C18:0) + H2O => Glycerophosphoglycerol + H+ + Octadecanoate (n-C18:0)  (cytosol)
   Genes: WP_068086991.1

79. Lysophospholipase L2 (2-acylglycerophosphoglycerol, n-C18:1)
   2-Acyl-sn-glycero-3-phosphoglycerol (n-C18:1) + H2O => Glycerophosphoglycerol + H+ + Octadecenoate (n-C18:1)  (cytosol)
   Genes: WP_068086991.1

80. Phosphatidylglycerol phosphate phosphatase (periplasm, n-C14:0), EC 3.1.3.27
   H2O + Phosphatidylglycerophosphate (didodecanoyl, n-C12:0) => Phosphatidylglycerol (didodecanoyl, n-C12:0) + Phosphate  (periplasm)

81. Cardiolipin synthase (periplasmic, n-C12:0)
   2 Phosphatidylglycerol (didodecanoyl, n-C12:0) <=> Cardiolipin (tetradodecanoyl, n-C12:0) + Glycerol  (periplasm)
   Genes: WP_068089189.1

82. Cardiolipin hydrolase (periplasm, n-C12:0)
   Cardiolipin (tetradodecanoyl, n-C12:0) + H2O => H+ + 1,2-didodecanoyl-sn-glycerol 3-phosphate + Phosphatidylglycerol (didodecanoyl, n-C12:0)  (periplasm)

83. Phospholipase A2 (phosphatidate, n-C12:0) (periplasm), EC 3.1.1.4
   H2O + 1,2-didodecanoyl-sn-glycerol 3-phosphate => 1-dodecanoyl-sn-glycerol 3-phosphate + Dodecanoate (n-C12:0) + H+  (periplasm)

84. Lysophospholipase L1 (2-acylglycerophosphotidate, n-C12:0) (periplasm), EC 3.1.1.5
   1-dodecanoyl-sn-glycerol 3-phosphate + H2O => Dodecanoate (n-C12:0) + Glycerol 3-phosphate + H+  (periplasm)
   Genes: WP_068083991.1

85. Phospholipase A1 (phosphatidylglycerol, n-C12:0) (periplasm)
   H2O + Phosphatidylglycerol (didodecanoyl, n-C12:0) => 2-Acyl-sn-glycero-3-phosphoglycerol (n-C12:0) + Dodecanoate (n-C12:0) + H+  (periplasm)

86. Cardiolipin synthase (periplasmic, n-C16:0)
   2 Phosphatidylglycerol (dihexadecanoyl, n-C16:0) <=> Cardiolipin (tetrahexadecanoyl, n-C16:0) + Glycerol  (periplasm)
   Genes: WP_068089189.1

87. Cardiolipin hydrolase (periplasm, n-C16:0)
   Cardiolipin (tetrahexadecanoyl, n-C16:0) + H2O => H+ + 1,2-dihexadecanoyl-sn-glycerol 3-phosphate + Phosphatidylglycerol (dihexadecanoyl, n-C16:0)  (periplasm)

88. Phospholipase A2 (phosphatidate, n-C16:0) (periplasm), EC 3.1.1.4
   H2O + 1,2-dihexadecanoyl-sn-glycerol 3-phosphate => 1-hexadecanoyl-sn-glycerol 3-phosphate + H+ + Hexadecanoate (n-C16:0)  (periplasm)

89. Lysophospholipase L1 (2-acylglycerophosphotidate, n-C16:0) (periplasm), EC 3.1.1.5
   1-hexadecanoyl-sn-glycerol 3-phosphate + H2O => Glycerol 3-phosphate + H+ + Hexadecanoate (n-C16:0)  (periplasm)
   Genes: WP_068083991.1

90. Phospholipase A1 (phosphatidylglycerol, n-C16:0) (periplasm)
   H2O + Phosphatidylglycerol (dihexadecanoyl, n-C16:0) => 2-Acyl-sn-glycero-3-phosphoglycerol (n-C16:0) + H+ + Hexadecanoate (n-C16:0)  (periplasm)

91. Cardiolipin synthase (periplasmic, n-C16:1)
   2 Phosphatidylglycerol (dihexadec-9-enoyl, n-C16:1) <=> Cardiolipin (tetrahexadec-9-enoyl, n-C16:1) + Glycerol  (periplasm)
   Genes: WP_068089189.1

92. Cardiolipin hydrolase (periplasm, n-C16:1)
   Cardiolipin (tetrahexadec-9-enoyl, n-C16:1) + H2O => H+ + 1,2-dihexadec-9-enoyl-sn-glycerol 3-phosphate + Phosphatidylglycerol (dihexadec-9-enoyl, n-C16:1)  (periplasm)

93. Phospholipase A2 (phosphatidate, n-C16:1) (periplasm)
   H2O + 1,2-dihexadec-9-enoyl-sn-glycerol 3-phosphate => 1-hexadec-9-enoyl-sn-glycerol 3-phosphate + H+ + Hexadecenoate (n-C16:1)  (periplasm)

94. Lysophospholipase L1 (2-acylglycerophosphotidate, n-C16:1) (periplasm)
   1-hexadec-9-enoyl-sn-glycerol 3-phosphate + H2O => Glycerol 3-phosphate + H+ + Hexadecenoate (n-C16:1)  (periplasm)
   Genes: WP_068083991.1

95. Phospholipase A1 (phosphatidylglycerol, n-C16:1) (periplasm)
   H2O + Phosphatidylglycerol (dihexadec-9-enoyl, n-C16:1) => 2-Acyl-sn-glycero-3-phosphoglycerol (n-C16:1) + H+ + Hexadecenoate (n-C16:1)  (periplasm)

96. Cardiolipin synthase (periplasmic, n-C18:0)
   2 Phosphatidylglycerol (dioctadecanoyl, n-C18:0) <=> Cardiolipin (tetraoctadecanoyl, n-C18:0) + Glycerol  (periplasm)
   Genes: WP_068089189.1

97. Cardiolipin hydrolase (periplasm, n-C18:0)
   Cardiolipin (tetraoctadecanoyl, n-C18:0) + H2O => H+ + 1,2-dioctadecanoyl-sn-glycerol 3-phosphate + Phosphatidylglycerol (dioctadecanoyl, n-C18:0)  (periplasm)

98. Phospholipase A2 (phosphatidate, n-C18:0) (periplasm), EC 3.1.1.4
   H2O + 1,2-dioctadecanoyl-sn-glycerol 3-phosphate => 1-octadecanoyl-sn-glycerol 3-phosphate + H+ + Octadecanoate (n-C18:0)  (periplasm)

99. Lysophospholipase L1 (2-acylglycerophosphotidate, n-C18:0) (periplasm), EC 3.1.1.5
   1-octadecanoyl-sn-glycerol 3-phosphate + H2O => Glycerol 3-phosphate + H+ + Octadecanoate (n-C18:0)  (periplasm)
   Genes: WP_068083991.1

100. Phospholipase A1 (phosphatidylglycerol, n-C18:0) (periplasm)
   H2O + Phosphatidylglycerol (dioctadecanoyl, n-C18:0) => 2-Acyl-sn-glycero-3-phosphoglycerol (n-C18:0) + H+ + Octadecanoate (n-C18:0)  (periplasm)

101. Cardiolipin synthase (periplasmic, n-C18:1)
   2 Phosphatidylglycerol (dioctadec-11-enoyl, n-C18:1) <=> Cardiolipin (tetraoctadec-11-enoyl, n-C18:1) + Glycerol  (periplasm)
   Genes: WP_068089189.1

102. Cardiolipin hydrolase (periplasm, n-C18:1)
   Cardiolipin (tetraoctadec-11-enoyl, n-C18:1) + H2O => H+ + 1,2-dioctadec-11-enoyl-sn-glycerol 3-phosphate + Phosphatidylglycerol (dioctadec-11-enoyl, n-C18:1)  (periplasm)

103. Phospholipase A2 (phosphatidate, n-C18:1) (periplasm)
   H2O + 1,2-dioctadec-11-enoyl-sn-glycerol 3-phosphate => 1-octadec-11-enoyl-sn-glycerol 3-phosphate + H+ + Octadecenoate (n-C18:1)  (periplasm)

104. Lysophospholipase L1 (2-acylglycerophosphotidate, n-C18:1) (periplasm)
   1-octadec-11-enoyl-sn-glycerol 3-phosphate + H2O => Glycerol 3-phosphate + H+ + Octadecenoate (n-C18:1)  (periplasm)
   Genes: WP_068083991.1

105. Phospholipase A1 (phosphatidylglycerol, n-C18:1) (periplasm)
   H2O + Phosphatidylglycerol (dioctadec-11-enoyl, n-C18:1) => 2-Acyl-sn-glycero-3-phosphoglycerol (n-C18:1) + H+ + Octadecenoate (n-C18:1)  (periplasm)

106. Phosphatidylglycerol phosphate phosphatase (periplasm, n-C14:0)
   H2O + Phosphatidylglycerophosphate (ditetradecanoyl, n-C14:0) => Phosphatidylglycerol (ditetradecanoyl, n-C14:0) + Phosphate  (periplasm)

107. Phospholipase A1 (phosphatidylglycerol, n-C14:0) (periplasm)
   H2O + Phosphatidylglycerol (ditetradecanoyl, n-C14:0) => 2-Acyl-sn-glycero-3-phosphoglycerol (n-C14:0) + H+ + Tetradecanoate (n-C14:0)  (periplasm)

108. Phosphatidylglycerol phosphate phosphatase (periplasm, n-C14:1)
   H2O + Phosphatidylglycerophosphate (ditetradec-7-enoyl, n-C14:1) => Phosphatidylglycerol (ditetradec-7-enoyl, n-C14:1) + Phosphate  (periplasm)

109. Phospholipase A1 (phosphatidylglycerol, n-C14:1) (periplasm)
   H2O + Phosphatidylglycerol (ditetradec-7-enoyl, n-C14:1) => 2-Acyl-sn-glycero-3-phosphoglycerol (n-C14:1) + H+ + Tetradecenoate (n-C14:1)  (periplasm)

110. Phospholipase A2 (phosphatidylglycerol, n-C14:1) (periplasm)
   H2O + Phosphatidylglycerol (ditetradec-7-enoyl, n-C14:1) => 1-Acyl-sn-glycero-3-phosphoglycerol (n-C14:1) + H+ + Tetradecenoate (n-C14:1)  (periplasm)

111. Lysophospholipase L1 (2-acylglycerophosphoglycerol, n-C14:1) (periplasm)
   1-Acyl-sn-glycero-3-phosphoglycerol (n-C14:1) + H2O => Glycerophosphoglycerol + H+ + Tetradecenoate (n-C14:1)  (periplasm)
   Genes: WP_068083991.1

112. Phosphatidylglycerol phosphate phosphatase (periplasm, n-C16:0), EC 3.1.3.27
   H2O + Phosphatidylglycerophosphate (dihexadecanoyl, n-C16:0) => Phosphatidylglycerol (dihexadecanoyl, n-C16:0) + Phosphate  (periplasm)

113. Phosphatidylglycerol phosphate phosphatase (periplasm, n-C16:1), EC 3.1.3.27
   H2O + Phosphatidylglycerophosphate (dihexadec-9-enoyl, n-C16:1) => Phosphatidylglycerol (dihexadec-9-enoyl, n-C16:1) + Phosphate  (periplasm)

114. Phosphatidylglycerol phosphate phosphatase (periplasm, n-C18:0), EC 3.1.3.27
   H2O + Phosphatidylglycerophosphate (dioctadecanoyl, n-C18:0) => Phosphatidylglycerol (dioctadecanoyl, n-C18:0) + Phosphate  (periplasm)

115. Phosphatidylglycerol phosphate phosphatase (periplasm, n-C18:1), EC 3.1.3.27
   H2O + Phosphatidylglycerophosphate (dioctadec-11-enoyl, n-C18:1) => Phosphatidylglycerol (dioctadec-11-enoyl, n-C18:1) + Phosphate  (periplasm)

116. Phospholipase A1 (phosphatidylethanolamine, n-C14:1) (periplasm)
   H2O + Phosphatidylethanolamine (ditetradec-7-enoyl, n-C14:1) => 2-Acyl-sn-glycero-3-phosphoethanolamine (n-C14:1) + H+ + Tetradecenoate (n-C14:1)  (periplasm)

117. Phospholipase A1 (phosphatidylethanolamine, n-C16:1) (periplasm)
   H2O + Phosphatidylethanolamine (dihexadec-9enoyl, n-C16:1) => 2-Acyl-sn-glycero-3-phosphoethanolamine (n-C16:1) + H+ + Hexadecenoate (n-C16:1)  (periplasm)

118. Phospholipase A2 (phosphatidate, n-C14:0) (periplasm), EC 3.1.1.4
   H2O + 1,2-ditetradecanoyl-sn-glycerol 3-phosphate => 1-tetradecanoyl-sn-glycerol 3-phosphate + H+ + Tetradecanoate (n-C14:0)  (periplasm)

119. Lysophospholipase L1 (2-acylglycerophosphotidate, n-C14:0) (periplasm), EC 3.1.1.5
   1-tetradecanoyl-sn-glycerol 3-phosphate + H2O => Glycerol 3-phosphate + H+ + Tetradecanoate (n-C14:0)  (periplasm)
   Genes: WP_068083991.1

120. Phospholipase A2 (phosphatidate, n-C14:1) (periplasm), EC 3.1.1.4
   H2O + 1,2-ditetradec-7-enoyl-sn-glycerol 3-phosphate => 1-tetradec-7-enoyl-sn-glycerol 3-phosphate + H+ + Tetradecenoate (n-C14:1)  (periplasm)

121. Lysophospholipase L1 (2-acylglycerophosphotidate, n-C14:1) (periplasm), EC 3.1.1.5
   1-tetradec-7-enoyl-sn-glycerol 3-phosphate + H2O => Glycerol 3-phosphate + H+ + Tetradecenoate (n-C14:1)  (periplasm)
   Genes: WP_068083991.1

122. Phospholipase A2 (phosphatidylethanolamine, n-C12:0) (periplasm)
   H2O + Phosphatidylethanolamine (didodecanoyl, n-C12:0) => 1-Acyl-sn-glycero-3-phosphoethanolamine (n-C12:0) + Dodecanoate (n-C12:0) + H+  (periplasm)

123. Lysophospholipase L1 (2-acylglycerophosphoethanolamine, n-C12:0) (periplasm)
   1-Acyl-sn-glycero-3-phosphoethanolamine (n-C12:0) + H2O => Dodecanoate (n-C12:0) + Sn-Glycero-3-phosphoethanolamine + H+  (periplasm)
   Genes: WP_068083991.1

124. Phospholipase A2 (phosphatidylethanolamine, n-C14:0) (periplasm)
   H2O + Phosphatidylethanolamine (ditetradecanoyl, n-C14:0) => 1-Acyl-sn-glycero-3-phosphoethanolamine (n-C14:0) + H+ + Tetradecanoate (n-C14:0)  (periplasm)

125. Lysophospholipase L1 (2-acylglycerophosphoethanolamine, n-C14:0) (periplasm)
   1-Acyl-sn-glycero-3-phosphoethanolamine (n-C14:0) + H2O => Sn-Glycero-3-phosphoethanolamine + H+ + Tetradecanoate (n-C14:0)  (periplasm)
   Genes: WP_068083991.1

126. Phospholipase A2 (phosphatidylethanolamine, n-C16:0) (periplasm)
   H2O + Phosphatidylethanolamine (dihexadecanoyl, n-C16:0) => 1-Acyl-sn-glycero-3-phosphoethanolamine (n-C16:0) + H+ + Hexadecanoate (n-C16:0)  (periplasm)

127. Lysophospholipase L1 (2-acylglycerophosphoethanolamine, n-C16:0) (periplasm)
   1-Acyl-sn-glycero-3-phosphoethanolamine (n-C16:0) + H2O => Sn-Glycero-3-phosphoethanolamine + H+ + Hexadecanoate (n-C16:0)  (periplasm)
   Genes: WP_068083991.1

128. Phospholipase A2 (phosphatidylethanolamine, n-C18:0) (periplasm)
   H2O + Phosphatidylethanolamine (dioctadecanoyl, n-C18:0) => 1-Acyl-sn-glycero-3-phosphoethanolamine (n-C18:0) + H+ + Octadecanoate (n-C18:0)  (periplasm)

129. Lysophospholipase L1 (2-acylglycerophosphoethanolamine, n-C18:0) (periplasm)
   1-Acyl-sn-glycero-3-phosphoethanolamine (n-C18:0) + H2O => Sn-Glycero-3-phosphoethanolamine + H+ + Octadecanoate (n-C18:0)  (periplasm)
   Genes: WP_068083991.1

130. Phospholipase A2 (phosphatidylethanolamine, n-C18:1) (periplasm)
   H2O + Phosphatidylethanolamine (dioctadec-11-enoyl, n-C18:1) => 1-Acyl-sn-glycero-3-phosphoethanolamine (n-C18:1) + H+ + Octadecenoate (n-C18:1)  (periplasm)

131. Lysophospholipase L1 (2-acylglycerophosphoethanolamine, n-C18:1) (periplasm)
   1-Acyl-sn-glycero-3-phosphoethanolamine (n-C18:1) + H2O => Sn-Glycero-3-phosphoethanolamine + H+ + Octadecenoate (n-C18:1)  (periplasm)
   Genes: WP_068083991.1

Genes: WP_068088674.1, WP_068083080.1, WP_068089402.1, WP_068084204.1, WP_068089146.1, WP_068088054.1, WP_068082544.1, WP_082735620.1, WP_068089189.1, WP_068082846.1, WP_068086693.1, WP_068082503.1, WP_068085626.1, WP_068080870.1, WP_068083991.1, WP_068086991.1, WP_068086293.1, WP_068081910.1, WP_082735614.1